A KEGG organism pathway
Organism: Pseudanabaena sp. ABRG5-3 (Prokaryotes > Bacteria > Cyanobacteriota > Pseudanabaena)
Genes are placed on KEGG's reference pathway by orthology. The organism may not use every step.

Reactions
beta-Alanine => Pantothenate. ATP + (R)-Pantoate + beta-Alanine <=> AMP + Diphosphate + Pantothenate (R02473, EC 6.3.2.1). Catalysed by pantoate ligase / CMP/dCMP kinase: panC (ABRG53_1559).
3-Ureidopropionate <=> beta-Alanine. 3-Ureidopropionate + H2O <=> beta-Alanine + CO2 + Ammonia (R00905, EC 3.5.1.6). Catalysed by beta-ureidopropionase / N-carbamoyl-L-amino-acid hydrolase: amaB (ABRG53_c026).
3-Aminopropanal => beta-Alanine. 3-Aminopropanal + NAD+ + H2O <=> beta-Alanine + NADH + H+ (R00904, EC 1.2.1.3). Catalysed by aldehyde dehydrogenase (NAD+): ABRG53_4268.
4-Aminobutyraldehyde => 4-Aminobutanoate. 4-Aminobutyraldehyde + NAD+ + H2O <=> 4-Aminobutanoate + NADH + H+ (R02549, EC 1.2.1.3). Catalysed by aldehyde dehydrogenase (NAD+): ABRG53_4268.

The pathway described above: beta-Alanine metabolism - Pseudanabaena sp. ABRG5-3
KEGG pathway pser00410
Class: Metabolism > Metabolism of other amino acids
